Biosynthesis of steroids in Solanum lycopersicum
Subsystem of Tomato (AsaLap/PlantGEMs), a genome-scale metabolic model of Solanum lycopersicum. It holds 49 reactions and 84 genes.

1. phytoene dehydrogenase, chloroplast / phytoene desaturase (PDS) (R04786_c), EC 1.14.99.-
   Phytoene -> Phytofluene + Hydrogen  (cytosol)
   Genes: Solyc03g123760.3.1

2. phytoene dehydrogenase, chloroplast / phytoene desaturase (PDS) (R04787_c), EC 1.14.99.-
   Phytofluene <-> zeta-Carotene  (cytosol)
   Genes: Solyc03g123760.3.1

3. zeta-carotene desaturase (ZDS1) / carotene 7,8-desaturase (R04798_c), EC 1.14.99.30
   zeta-Carotene -> Neurosporene + Hydrogen  (cytosol)
   Genes: Solyc01g097810.3.1

4. zeta-carotene desaturase (ZDS1) / carotene 7,8-desaturase (R04800_c), EC 1.14.99.30
   Neurosporene + Reduced acceptor + Oxygen_c -> Lycopene + Acceptor + 2 H2O_c  (cytosol)
   Genes: Solyc01g097810.3.1

5. lycopene beta cyclase (LYC) (R04801_c), EC 1.14.-.-
   Neurosporene + Acceptor + H+_c -> beta-Zeacarotene + Reduced acceptor  (cytosol)
   Genes: Solyc01g096280.2.1 or Solyc10g009310.4.1 or Solyc05g047680.4.1 or Solyc03g114940.3.1 or Solyc01g094750.4.1 or Solyc08g081220.1.1 or Solyc06g076800.3.1 or Solyc02g080330.4.1 or Solyc03g114940.3.1 or Solyc10g009310.4.1 or Solyc03g121510.4.1 or Solyc02g089160.3.1 or Solyc02g065750.3.1 or Solyc06g071820.3.1 or Solyc03g111710.3.1 or Solyc06g071830.2.1 or Solyc09g098620.2.1 or Solyc10g078280.3.1 or Solyc10g009030.4.1 or Solyc03g112010.4.1 or Solyc03g111950.3.1 or Solyc12g088970.1.1 or Solyc02g084570.4.1 or Solyc02g084740.4.1 or Solyc02g092860.3.1 or Solyc02g092860.3.1 or Solyc02g064850.2.1 or Solyc02g092860.3.1 or Solyc02g064850.2.1 or Solyc02g092860.3.1 or Solyc12g088460.3.1 or Solyc02g064850.2.1 or Solyc02g092860.3.1 or Solyc02g064850.2.1 or Solyc02g092860.3.1 or Solyc02g064850.2.1 or Solyc02g092860.3.1 or Solyc02g092860.3.1 or Solyc02g084570.4.1 or Solyc05g055400.4.1 or Solyc11g007540.2.1 or Solyc05g055400.4.1 or Solyc11g007540.2.1 or Solyc06g051750.3.1 or Solyc12g056810.2.1 or Solyc10g009310.4.1 or Solyc03g114940.3.1 or Solyc02g014730.3.1 or Solyc02g089160.3.1 or Solyc02g065750.3.1 or Solyc12g008980.3.1 or Solyc02g092860.3.1 or Solyc06g076800.3.1 or Solyc01g094750.4.1 or Solyc08g081220.1.1

6. lycopene beta cyclase (LYC) (R03824_c), EC 1.14.-.-
   gamma-Carotene + Reduced acceptor + H+_c -> beta-Carotene + Acceptor  (cytosol)
   Genes: Solyc01g096280.2.1 or Solyc10g009310.4.1 or Solyc05g047680.4.1 or Solyc03g114940.3.1 or Solyc01g094750.4.1 or Solyc08g081220.1.1 or Solyc06g076800.3.1 or Solyc02g080330.4.1 or Solyc03g114940.3.1 or Solyc10g009310.4.1 or Solyc03g121510.4.1 or Solyc02g089160.3.1 or Solyc02g065750.3.1 or Solyc06g071820.3.1 or Solyc03g111710.3.1 or Solyc06g071830.2.1 or Solyc09g098620.2.1 or Solyc10g078280.3.1 or Solyc10g009030.4.1 or Solyc03g112010.4.1 or Solyc03g111950.3.1 or Solyc12g088970.1.1 or Solyc02g084570.4.1 or Solyc02g084740.4.1 or Solyc02g092860.3.1 or Solyc02g092860.3.1 or Solyc02g064850.2.1 or Solyc02g092860.3.1 or Solyc02g064850.2.1 or Solyc02g092860.3.1 or Solyc12g088460.3.1 or Solyc02g064850.2.1 or Solyc02g092860.3.1 or Solyc02g064850.2.1 or Solyc02g092860.3.1 or Solyc02g064850.2.1 or Solyc02g092860.3.1 or Solyc02g092860.3.1 or Solyc02g084570.4.1 or Solyc05g055400.4.1 or Solyc11g007540.2.1 or Solyc05g055400.4.1 or Solyc11g007540.2.1 or Solyc06g051750.3.1 or Solyc12g056810.2.1 or Solyc10g009310.4.1 or Solyc03g114940.3.1 or Solyc02g014730.3.1 or Solyc02g089160.3.1 or Solyc02g065750.3.1 or Solyc12g008980.3.1 or Solyc02g092860.3.1 or Solyc06g076800.3.1 or Solyc01g094750.4.1 or Solyc08g081220.1.1

7. zeta-carotene desaturase (ZDS1) / carotene 7,8-desaturase (R04803_c), EC 1.14.99.30
   beta-Zeacarotene + Acceptor -> gamma-Carotene + Hydrogen + Reduced acceptor  (cytosol)
   Genes: Solyc01g097810.3.1

8. lycopene beta cyclase (LYC) (R05341_c), EC 1.14.-.-
   Lycopene <-> gamma-Carotene  (cytosol)
   Genes: Solyc01g096280.2.1 or Solyc10g009310.4.1 or Solyc05g047680.4.1 or Solyc03g114940.3.1 or Solyc01g094750.4.1 or Solyc08g081220.1.1 or Solyc06g076800.3.1 or Solyc02g080330.4.1 or Solyc03g114940.3.1 or Solyc10g009310.4.1 or Solyc03g121510.4.1 or Solyc02g089160.3.1 or Solyc02g065750.3.1 or Solyc06g071820.3.1 or Solyc03g111710.3.1 or Solyc06g071830.2.1 or Solyc09g098620.2.1 or Solyc10g078280.3.1 or Solyc10g009030.4.1 or Solyc03g112010.4.1 or Solyc03g111950.3.1 or Solyc12g088970.1.1 or Solyc02g084570.4.1 or Solyc02g084740.4.1 or Solyc02g092860.3.1 or Solyc02g092860.3.1 or Solyc02g064850.2.1 or Solyc02g092860.3.1 or Solyc02g064850.2.1 or Solyc02g092860.3.1 or Solyc12g088460.3.1 or Solyc02g064850.2.1 or Solyc02g092860.3.1 or Solyc02g064850.2.1 or Solyc02g092860.3.1 or Solyc02g064850.2.1 or Solyc02g092860.3.1 or Solyc02g092860.3.1 or Solyc02g084570.4.1 or Solyc05g055400.4.1 or Solyc11g007540.2.1 or Solyc05g055400.4.1 or Solyc11g007540.2.1 or Solyc06g051750.3.1 or Solyc12g056810.2.1 or Solyc10g009310.4.1 or Solyc03g114940.3.1 or Solyc02g014730.3.1 or Solyc02g089160.3.1 or Solyc02g065750.3.1 or Solyc12g008980.3.1 or Solyc02g092860.3.1 or Solyc06g076800.3.1 or Solyc01g094750.4.1 or Solyc08g081220.1.1

9. lycopene epsilon cyclase (R06965_c), EC 1.14.-.-
   gamma-Carotene -> alpha-Carotene  (cytosol)
   Genes: Solyc01g096280.2.1 or Solyc10g009310.4.1 or Solyc05g047680.4.1 or Solyc03g114940.3.1 or Solyc01g094750.4.1 or Solyc08g081220.1.1 or Solyc06g076800.3.1 or Solyc02g080330.4.1 or Solyc03g114940.3.1 or Solyc10g009310.4.1 or Solyc03g121510.4.1 or Solyc02g089160.3.1 or Solyc02g065750.3.1 or Solyc06g071820.3.1 or Solyc03g111710.3.1 or Solyc06g071830.2.1 or Solyc09g098620.2.1 or Solyc10g078280.3.1 or Solyc10g009030.4.1 or Solyc03g112010.4.1 or Solyc03g111950.3.1 or Solyc12g088970.1.1 or Solyc02g084570.4.1 or Solyc02g084740.4.1 or Solyc02g092860.3.1 or Solyc02g092860.3.1 or Solyc02g064850.2.1 or Solyc02g092860.3.1 or Solyc02g064850.2.1 or Solyc02g092860.3.1 or Solyc12g088460.3.1 or Solyc02g064850.2.1 or Solyc02g092860.3.1 or Solyc02g064850.2.1 or Solyc02g092860.3.1 or Solyc02g064850.2.1 or Solyc02g092860.3.1 or Solyc02g092860.3.1 or Solyc02g084570.4.1 or Solyc05g055400.4.1 or Solyc11g007540.2.1 or Solyc05g055400.4.1 or Solyc11g007540.2.1 or Solyc06g051750.3.1 or Solyc12g056810.2.1 or Solyc10g009310.4.1 or Solyc03g114940.3.1 or Solyc02g014730.3.1 or Solyc02g089160.3.1 or Solyc02g065750.3.1 or Solyc12g008980.3.1 or Solyc02g092860.3.1 or Solyc06g076800.3.1 or Solyc01g094750.4.1 or Solyc08g081220.1.1

10. lycopene epsilon cyclase (R06963_c), EC 1.14.-.-
   Lycopene -> delta-Carotene  (cytosol)
   Genes: Solyc01g096280.2.1 or Solyc10g009310.4.1 or Solyc05g047680.4.1 or Solyc03g114940.3.1 or Solyc01g094750.4.1 or Solyc08g081220.1.1 or Solyc06g076800.3.1 or Solyc02g080330.4.1 or Solyc03g114940.3.1 or Solyc10g009310.4.1 or Solyc03g121510.4.1 or Solyc02g089160.3.1 or Solyc02g065750.3.1 or Solyc06g071820.3.1 or Solyc03g111710.3.1 or Solyc06g071830.2.1 or Solyc09g098620.2.1 or Solyc10g078280.3.1 or Solyc10g009030.4.1 or Solyc03g112010.4.1 or Solyc03g111950.3.1 or Solyc12g088970.1.1 or Solyc02g084570.4.1 or Solyc02g084740.4.1 or Solyc02g092860.3.1 or Solyc02g092860.3.1 or Solyc02g064850.2.1 or Solyc02g092860.3.1 or Solyc02g064850.2.1 or Solyc02g092860.3.1 or Solyc12g088460.3.1 or Solyc02g064850.2.1 or Solyc02g092860.3.1 or Solyc02g064850.2.1 or Solyc02g092860.3.1 or Solyc02g064850.2.1 or Solyc02g092860.3.1 or Solyc02g092860.3.1 or Solyc02g084570.4.1 or Solyc05g055400.4.1 or Solyc11g007540.2.1 or Solyc05g055400.4.1 or Solyc11g007540.2.1 or Solyc06g051750.3.1 or Solyc12g056810.2.1 or Solyc10g009310.4.1 or Solyc03g114940.3.1 or Solyc02g014730.3.1 or Solyc02g089160.3.1 or Solyc02g065750.3.1 or Solyc12g008980.3.1 or Solyc02g092860.3.1 or Solyc06g076800.3.1 or Solyc01g094750.4.1 or Solyc08g081220.1.1

11. lycopene beta cyclase (LYC) (R06962_c), EC 1.14.-.-
   delta-Carotene -> alpha-Carotene  (cytosol)
   Genes: Solyc01g096280.2.1 or Solyc10g009310.4.1 or Solyc05g047680.4.1 or Solyc03g114940.3.1 or Solyc01g094750.4.1 or Solyc08g081220.1.1 or Solyc06g076800.3.1 or Solyc02g080330.4.1 or Solyc03g114940.3.1 or Solyc10g009310.4.1 or Solyc03g121510.4.1 or Solyc02g089160.3.1 or Solyc02g065750.3.1 or Solyc06g071820.3.1 or Solyc03g111710.3.1 or Solyc06g071830.2.1 or Solyc09g098620.2.1 or Solyc10g078280.3.1 or Solyc10g009030.4.1 or Solyc03g112010.4.1 or Solyc03g111950.3.1 or Solyc12g088970.1.1 or Solyc02g084570.4.1 or Solyc02g084740.4.1 or Solyc02g092860.3.1 or Solyc02g092860.3.1 or Solyc02g064850.2.1 or Solyc02g092860.3.1 or Solyc02g064850.2.1 or Solyc02g092860.3.1 or Solyc12g088460.3.1 or Solyc02g064850.2.1 or Solyc02g092860.3.1 or Solyc02g064850.2.1 or Solyc02g092860.3.1 or Solyc02g064850.2.1 or Solyc02g092860.3.1 or Solyc02g092860.3.1 or Solyc02g084570.4.1 or Solyc05g055400.4.1 or Solyc11g007540.2.1 or Solyc05g055400.4.1 or Solyc11g007540.2.1 or Solyc06g051750.3.1 or Solyc12g056810.2.1 or Solyc10g009310.4.1 or Solyc03g114940.3.1 or Solyc02g014730.3.1 or Solyc02g089160.3.1 or Solyc02g065750.3.1 or Solyc12g008980.3.1 or Solyc02g092860.3.1 or Solyc06g076800.3.1 or Solyc01g094750.4.1 or Solyc08g081220.1.1

12. lycopene epsilon cyclase (R06960_c), EC 1.14.-.-
   Neurosporene -> alpha-Zeacarotene  (cytosol)
   Genes: Solyc01g096280.2.1 or Solyc10g009310.4.1 or Solyc05g047680.4.1 or Solyc03g114940.3.1 or Solyc01g094750.4.1 or Solyc08g081220.1.1 or Solyc06g076800.3.1 or Solyc02g080330.4.1 or Solyc03g114940.3.1 or Solyc10g009310.4.1 or Solyc03g121510.4.1 or Solyc02g089160.3.1 or Solyc02g065750.3.1 or Solyc06g071820.3.1 or Solyc03g111710.3.1 or Solyc06g071830.2.1 or Solyc09g098620.2.1 or Solyc10g078280.3.1 or Solyc10g009030.4.1 or Solyc03g112010.4.1 or Solyc03g111950.3.1 or Solyc12g088970.1.1 or Solyc02g084570.4.1 or Solyc02g084740.4.1 or Solyc02g092860.3.1 or Solyc02g092860.3.1 or Solyc02g064850.2.1 or Solyc02g092860.3.1 or Solyc02g064850.2.1 or Solyc02g092860.3.1 or Solyc12g088460.3.1 or Solyc02g064850.2.1 or Solyc02g092860.3.1 or Solyc02g064850.2.1 or Solyc02g092860.3.1 or Solyc02g064850.2.1 or Solyc02g092860.3.1 or Solyc02g092860.3.1 or Solyc02g084570.4.1 or Solyc05g055400.4.1 or Solyc11g007540.2.1 or Solyc05g055400.4.1 or Solyc11g007540.2.1 or Solyc06g051750.3.1 or Solyc12g056810.2.1 or Solyc10g009310.4.1 or Solyc03g114940.3.1 or Solyc02g014730.3.1 or Solyc02g089160.3.1 or Solyc02g065750.3.1 or Solyc12g008980.3.1 or Solyc02g092860.3.1 or Solyc06g076800.3.1 or Solyc01g094750.4.1 or Solyc08g081220.1.1

13. zeta-carotene desaturase (ZDS1) / carotene 7,8-desaturase (R06961_c), EC 1.14.99.30
   alpha-Zeacarotene -> delta-Carotene  (cytosol)
   Genes: Solyc01g097810.3.1

14. 4-diphosphocytidyl-2-C-methyl-D-erythritol kinase (CMK) (CDPMEK) (R05634_c), EC 2.7.1.148
   4-(Cytidine 5'-diphospho)-2-C-methyl-D-erythritol + ATP_c -> 2-Phospho-4-(cytidine 5'-diphospho)-2-C-methyl-D-erythritol + ADP_c  (cytosol)
   Genes: Solyc01g009010.3.1

15. 1-deoxy-D-xylulose 5-phosphate synthase, putative / 1-deoxyxylulose-5-phosphate synthase, putative / DXP-synthase, putative (R05636_c), EC 2.2.1.7
   Pyruvate_c + (2R)-2-Hydroxy-3-(phosphonooxy)-propanal_c -> 1-Deoxy-D-xylulose 5-phosphate + CO2_c  (cytosol)
   Genes: Solyc01g067890.4.1 or Solyc11g010850.2.1 or Solyc08g066950.3.1 or Solyc01g067890.4.1 or Solyc11g010850.2.1 or Solyc08g066950.3.1 or Solyc08g066950.3.1 or Solyc01g067890.4.1 or Solyc11g010850.2.1

16. 1-deoxy-D-xylulose 5-phosphate reductoisomerase (DXR) (R05688_c), EC 1.1.1.267
   1-Deoxy-D-xylulose 5-phosphate + NADPH + H+_c -> 2-C-Methyl-D-erythritol 4-phosphate + NADP+  (cytosol)
   Genes: Solyc03g114340.3.1

17. GcpE protein; nuclear gene for chloroplast product (R05883_c), EC 1.17.4.3
   2-C-Methyl-D-erythritol 2,4-cyclodiphosphate + Protein dithiol -> 1-Hydroxy-2-methyl-2-butenyl 4-diphosphate + Protein disulfide + H2O_c  (cytosol)
   Genes: Solyc11g069380.2.1

18. LytB family protein (R05884_c), EC 1.17.1.2
   1-Hydroxy-2-methyl-2-butenyl 4-diphosphate + NADPH + H+_c -> Isopentenyl diphosphate + NADP+ + H2O_c  (cytosol)
   Genes: Solyc01g109300.3.1

19. isopentenyl-diphosphate delta-isomerase II / isopentenyl diphosphate:dimethylallyl diphosphate isomerase II (IPP2) (R01123_c), EC 5.3.3.2
   Isopentenyl diphosphate <-> Dimethylallyl diphosphate  (cytosol)
   Genes: Solyc05g055760.3.1 or Solyc04g056390.3.1 or Solyc04g056390.3.1 or Solyc05g055760.3.1

20. geranylgeranyl pyrophosphate synthase, putative / GGPP synthetase, putative / farnesyltranstransferase, putative (R01658_c), EC 2.5.1.29
   Dimethylallyl diphosphate + Isopentenyl diphosphate -> Geranyl diphosphate + Pyrophosphate_c  (cytosol)
   Genes: Solyc02g085700.1.1 or Solyc11g011240.1.1 or Solyc02g085710.4.1 or Solyc04g079960.1.1 or Solyc02g085720.1.1 or Solyc02g085700.1.1 or Solyc11g011240.1.1 or Solyc04g079960.1.1 or Solyc02g085710.4.1 or Solyc02g085720.1.1

21. geranylgeranyl pyrophosphate synthase, putative / GGPP synthetase, putative / farnesyltranstransferase, putative (R02003_c), EC 2.5.1.29
   Geranyl diphosphate + Isopentenyl diphosphate -> Pyrophosphate_c + trans,trans-Farnesyl diphosphate  (cytosol)
   Genes: Solyc02g085700.1.1 or Solyc11g011240.1.1 or Solyc02g085710.4.1 or Solyc04g079960.1.1 or Solyc02g085720.1.1 or Solyc02g085700.1.1 or Solyc11g011240.1.1 or Solyc04g079960.1.1 or Solyc02g085710.4.1 or Solyc02g085720.1.1

22. farnesyl-diphosphate farnesyltransferase 1 / squalene synthase 1 (SQS1) (R00702_c), EC 2.5.1.21
   2 trans,trans-Farnesyl diphosphate -> Presqualene diphosphate + Pyrophosphate_c + H+_c  (cytosol)
   Genes: Solyc01g110290.3.1 or Solyc10g054130.3.1 or Solyc10g079060.2.1 or Solyc10g079040.3.1

23. 7-dehydrocholesterol reductase / 7-DHC reductase / sterol delta-7-reductase (ST7R) / dwarf5 protein (DWF5) (R01451_c), EC 1.3.1.21
   Cholesta-5,7-dien-3beta-ol + NADH + H+_c -> Cholesterol + NAD+  (cytosol)
   Genes: Solyc01g009310.3.1 or Solyc06g074090.3.1

24. 3-hydroxy-3-methylglutaryl-CoA reductase 1 / HMG-CoA reductase 1 (HMG1) (R02082_c), EC 1.1.1.34
   (S)-3-Hydroxy-3-methylglutaryl-CoA + 2 NADPH + 2 H+_c -> (R)-Mevalonate + CoA_c + 2 NADP+  (cytosol)
   Genes: Solyc02g082260.3.1 or Solyc03g032020.4.1 or Solyc02g038740.4.1 or Solyc02g082260.3.1 or Solyc03g032020.4.1 or Solyc02g038740.4.1

25. mevalonate kinase (R02245_c), EC 2.7.1.36
   ATP_c + (R)-Mevalonate -> (R)-5-Phosphomevalonate + ADP_c  (cytosol)
   Genes: Solyc01g098840.3.1

26. GHMP kinase family protein (R03245_c), EC 2.7.4.2
   ATP_c + (R)-5-Phosphomevalonate -> ADP_c + (R)-5-Diphosphomevalonate  (cytosol)
   Genes: Solyc08g076140.3.1 or Solyc06g066310.3.1

27. mevalonate diphosphate decarboxylase (MVD1) (R01121_c), EC 4.1.1.33
   (R)-5-Diphosphomevalonate + ATP_c -> Isopentenyl diphosphate + ADP_c + Orthophosphate_c + CO2_c  (cytosol)
   Genes: Solyc11g007020.2.1 or Solyc04g009650.4.1

28. geranylgeranyl pyrophosphate synthase, putative / GGPP synthetase, putative / farnesyltranstransferase, putative (R02061_c), EC 2.5.1.29
   trans,trans-Farnesyl diphosphate + Isopentenyl diphosphate -> Geranylgeranyl diphosphate + Pyrophosphate_c  (cytosol)
   Genes: Solyc02g085700.1.1 or Solyc11g011240.1.1 or Solyc02g085710.4.1 or Solyc04g079960.1.1 or Solyc02g085720.1.1 or Solyc02g085700.1.1 or Solyc11g011240.1.1 or Solyc04g079960.1.1 or Solyc02g085710.4.1 or Solyc02g085720.1.1

29. geranylgeranyl reductase (R02063_c), EC 1.3.1.-
   Geranylgeranyl diphosphate + 3 H+_c + 3 NADPH -> Phytyl diphosphate + 3 NADP+  (cytosol)
   Genes: Solyc03g115980.1.1 or Solyc01g088310.3.1

30. HPT1 (HOMOGENTISATE PHYTYLTRANSFERASE 1); prenyltransferase  [SP:Q8VWJ1_ARATH] (R07500_c)
   Phytyl diphosphate + Homogentisate -> 2-Methyl-6-phytylquinol + Pyrophosphate_c + CO2_c  (cytosol)
   Genes: Solyc07g017770.3.1

31. VTE1 (VITAMIN E DEFICIENT 1)  [SP:Q0WW11_ARATH TOCC_ARATH] (R07503_c)
   2-Methyl-6-phytylquinol -> delta-Tocopherol  (cytosol)
   Genes: Solyc08g068570.4.1

32. G-TMT (GAMMA-TOCOPHEROL METHYLTRANSFERASE) (R07504_c), EC 2.1.1.95
   delta-Tocopherol + S-Adenosyl-L-methionine -> beta-Tocopherol + S-Adenosyl-L-homocysteine  (cytosol)
   Genes: Solyc08g076360.4.1

33. farnesyl-diphosphate farnesyltransferase 1 / squalene synthase 1 (SQS1) (R02872_c), EC 2.5.1.21
   Presqualene diphosphate + NADPH + H+_c -> Squalene + Pyrophosphate_c + NADP+  (cytosol)
   Genes: Solyc01g110290.3.1 or Solyc10g054130.3.1 or Solyc10g079060.2.1 or Solyc10g079040.3.1

34. squalene monooxygenase, putative / squalene epoxidase, putative (R02874_c), EC 1.14.99.7
   Squalene + Oxygen_c + NADPH + H+_c -> (S)-2,3-Epoxysqualene + NADP+ + H2O_c  (cytosol)
   Genes: Solyc02g063547.1.1 or Solyc02g063523.1.1 or Solyc02g063527.1.1 or Solyc04g077440.4.1 or Solyc02g063547.1.1 or Solyc02g063523.1.1 or Solyc02g063527.1.1 or Solyc04g077440.4.1

35. lupeol synthase, putative / 2,3-oxidosqualene-triterpenoid cyclase, putative (R03200_c), EC 5.4.99.8
   (S)-2,3-Epoxysqualene -> Cycloartenol  (cytosol)
   Genes: Solyc12g006530.2.1 or Solyc12g006520.2.1 or Solyc12g006505.1.1 or Solyc04g070980.4.1 or Solyc05g047580.4.1 or Solyc07g042630.4.1 or Solyc04g070980.4.1 or Solyc05g047580.4.1 or Solyc12g006530.2.1 or Solyc12g006520.2.1 or Solyc12g006505.1.1 or Solyc07g042630.4.1 or Solyc05g047580.4.1 or Solyc04g070980.4.1 or Solyc12g006530.2.1 or Solyc12g006505.1.1 or Solyc12g006520.2.1 or Solyc07g042630.4.1 or Solyc12g006520.2.1 or Solyc07g042630.4.1 or Solyc12g006530.2.1 or Solyc12g006505.1.1 or Solyc12g006520.2.1 or Solyc12g006530.2.1 or Solyc12g006505.1.1 or Solyc12g006520.2.1

36. SMT1 (STEROL METHYLTRANSFERASE 1) (R07481_c), EC 2.1.1.41
   Cycloartenol + S-Adenosyl-L-methionine -> 24-Methylenecycloartanol + S-Adenosyl-L-homocysteine  (cytosol)
   Genes: Solyc01g087560.3.1 or Solyc10g080150.2.1

37. DWF1 (DIMINUTO 1), catalytic (R01457_c), EC 1.3.1.72
   Desmosterol + H+_c + NADPH -> Cholesterol + NADP+  (cytosol)
   Genes: Solyc02g030170.4.1 or Solyc02g069490.4.1

38. DWF1 (DIMINUTO 1); catalytic (R07488_c), EC 1.3.1.72
   Isofucosterol + NADPH + H+_c -> Sitosterol + NADP+  (cytosol)
   Genes: Solyc02g030170.4.1 or Solyc02g069490.4.1

39. CYP710A3 (cytochrome P450, family 710, subfamily A, polypeptide 3); oxygen binding  [SP:Q9ZV29_ARATH] (R07489_c)
   Sitosterol -> Stigmasterol  (cytosol)
   Genes: Solyc02g070580.1.1 or Solyc02g070580.1.1 or Solyc02g070580.1.1 or Solyc02g070580.1.1

40. DWF1 (DIMINUTO 1); catalytic (R07493_c), EC 1.3.1.72
   24-Methylenecholesterol + NADPH + H+_c -> Campesterol + NADP+  (cytosol)
   Genes: Solyc02g030170.4.1 or Solyc02g069490.4.1

41. DWF1 (DIMINUTO 1); catalytic (R07498_c), EC 1.3.1.72
   Zymosterol + NADPH + H+_c -> 5alpha-Cholest-8-en-3beta-ol + NADP+  (cytosol)
   Genes: Solyc02g030170.4.1 or Solyc02g069490.4.1

42. DWF1 (DIMINUTO 1); catalytic (R07499_c), EC 1.3.1.72
   14-Demethyllanosterol + NADPH + H+_c -> 4,4-Dimethyl-5alpha-cholesta-8-en-3beta-ol + NADP+  (cytosol)
   Genes: Solyc02g030170.4.1 or Solyc02g069490.4.1

43. DWF1 (DIMINUTO 1); catalytic (R07507_c), EC 1.3.1.72
   7-Dehydrodesmosterol + NADPH + H+_c -> Cholesta-5,7-dien-3beta-ol + NADP+  (cytosol)
   Genes: Solyc02g030170.4.1 or Solyc02g069490.4.1

44. SMO2-2 (sterol 4-alpha-methyl-oxidase 2); C-4 methylsterol oxidase (R07509_c), EC 1.14.13.72
   14-Demethyllanosterol + 3 NADPH + 3 H+_c + 3 Oxygen_c -> 4alpha-Methylzymosterol-4-carboxylate + 3 NADP+ + 4 H2O_c  (cytosol)
   Genes: Solyc06g005750.3.1

45. STE1 (STEROL 1); C-5 sterol desaturase (R07486_c), EC 1.14.21.6
   delta7-Avenasterol -> 5-Dehydroavenasterol  (cytosol)
   Genes: Solyc02g063240.4.1 or Solyc02g086190.3.1

46. DWF5 (DWARF 5); sterol delta7 reductase (R07487_c), EC 1.3.1.21
   5-Dehydroavenasterol -> Isofucosterol  (cytosol)
   Genes: Solyc01g009310.3.1 or Solyc06g074090.3.1

47. STE1 (STEROL 1); C-5 sterol desaturase (R07491_c), EC 1.14.21.6
   Episterol -> 5-Dehydroepisterol  (cytosol)
   Genes: Solyc02g063240.4.1 or Solyc02g086190.3.1

48. DWF5 (DWARF 5); sterol delta7 reductase (R07492_c), EC 1.3.1.21
   5-Dehydroepisterol -> 24-Methylenecholesterol  (cytosol)
   Genes: Solyc01g009310.3.1 or Solyc06g074090.3.1

49. VTE1 (VITAMIN E DEFICIENT 1)  [SP:Q0WW11_ARATH TOCC_ARATH] (R07502_c)
   2,3-Dimethyl-5-phytylquinol -> gamma-Tocopherol  (cytosol)
   Genes: Solyc08g068570.4.1